NAD Metabolism in Fluviicola taffensis DSM 16823
Subsystem of EMBL GEMs Fluviicola taffensis DSM 16823, a genome-scale metabolic model of Fluviicola taffensis DSM 16823. It holds 7 reactions and 5 genes.
The model file names no subsystems; reactions are grouped by the subsystem or pathway that their identifiers have in BiGG, VMH, KEGG or MetaCyc, so a group may be only a fragment of its pathway.

1. Nicotinate-mononucleotide adenylyltransferase, EC 6.3.5.1
   ATP + Deamino-NAD+ + L-Glutamine + H2O -> AMP + L-Glutamate + H+ + NAD+ + Diphosphate  (cytosol)
   Genes: WP_013687027.1

2. Nicotinate D-ribonucleotide synthase (ATP), EC 2.7.1.173
   ATP + Nicotinate D-ribonucleoside -> ADP + H+ + Nicotinate D-ribonucleotide  (cytosol)
   Genes: WP_013687493.1 or WP_013687769.1

3. 5'-nucleotidase, EC 3.1.3.5
   H2O + Nicotinate D-ribonucleotide -> Phosphate + Nicotinate D-ribonucleoside  (cytosol)
   Genes: WP_013685973.1 or WP_013687493.1

4. Nicotinamide ribonucleotide phosphohydrolase, EC 3.1.3.5
   H2O + NMN -> Phosphate + N Ribosylnicotinamide C11H15N2O5  (cytosol)
   Genes: WP_013685973.1 or WP_013687493.1 or WP_013687769.1

5. Purine nucleoside phosphorylase, EC 2.4.2.1
   Phosphate + N Ribosylnicotinamide C11H15N2O5 <-> H+ + Nicotinamide + Alpha-D-Ribose 1-phosphate  (cytosol)
   Genes: WP_013687595.1

6. NMN synthetase, EC 2.4.2.12
   H+ + Nicotinamide + 5-Phospho-alpha-D-ribose 1-diphosphate -> NMN + Diphosphate  (cytosol)

7. Nucleotide phosphatase, EC 2.4.2.1
   H+ + Nicotinate + Alpha-D-Ribose 1-phosphate -> Phosphate + Nicotinate D-ribonucleoside  (cytosol)
   Genes: WP_013687595.1